Organism: Halorhabdus tiamatea SARL4B. Proteins placed by automatic annotation (unreviewed entries).

Member: glucuronate isomerase (EC 5.3.1.12). Genes: HTIA_0729 (F7PH27)
  D-glucuronate = D-fructuronate [RHEA:13049]

Pathway: pentose and glucuronate interconversion (carbohydrate metabolism) in Halorhabdus tiamatea SARL4B.
